MapMan bin: Protein homeostasis > proteolysis > serine-type peptidase activities > mitochondrion Clp-type protease complex > unfoldase component ClpX
Species: Arabidopsis thaliana
Database: MapMan bin assignment (MapMan store resource 532)
Identifier: 19.4.2.8.2
Parent bin: Protein homeostasis > proteolysis > serine-type peptidase activities > mitochondrion Clp-type protease complex

Genes assigned to this bin (3):
- AT1G33360 (ATP-dependent Clp protease)
- AT5G49840 (ATP-dependent Clp protease)
- CLPX (CLP protease regulatory subunit X)
